chitin degradation II (Vibrio) in Fistulifera solaris
Subsystem of phaeogem Fistulifera solaris, a genome-scale metabolic model of Fistulifera solaris. It holds 3 reactions and 4 genes.

1. (1->4)-2-acetamido-2-deoxy-beta-D-glucan glycanohydrolase
   chitin + H2O -> 2 a chitodextrin  (cytosol)
   Genes: FisN_1Lh080 and FisN_1Hh080

2. chitotriose β-N-acetylglucosaminidase
   N,N',N''-triacetylchitotriose + H2O -> N,N'-diacetylchitobiose + N-Acetyl-D-glucosamine  (cytosol)
   Genes: (FisN_20Lh110) or (FisN_20Hh110)

3. N,N'-diacetylchitobiose β-N-acetylglucosaminidase
   N,N'-diacetylchitobiose + H2O -> 2 N-Acetyl-D-glucosamine  (cytosol)
   Genes: (FisN_20Lh110) or (FisN_20Hh110)

Genes: FisN_1Lh080, FisN_1Hh080, FisN_20Lh110, FisN_20Hh110